Glycerol degradation via glycerol kinase pathway in Atribacter laminatus

Class: Polyol metabolism. Proteins placed by automatic annotation (unreviewed entries).

Sub-pathway: sn-glycerol 3-phosphate from glycerol
Step 1 of 1: glycerol kinase (EC 2.7.1.30). Genes: glpK_2 (RT761_00608, A0A7T1F2K7)
  glycerol + ATP = sn-glycerol 3-phosphate + ADP + H(+) [RHEA:21644]
